Organism: Secale cereale
Source: MapMan bin assignment (PLAZA 5.0)

Genes assigned to this bin (1):
- GWHGASIY039197

MapMan bin: Photosynthesis > photophosphorylation > photosystem II > photosynthetic acclimation > acclimation factor activities > acclimation factor (APE)
Identifier: 1.1.1.5.5.2
Parent bin: Photosynthesis > photophosphorylation > photosystem II > photosynthetic acclimation > acclimation factor activities
